Organism: Chloracidobacterium thermophilum B. Proteins placed by automatic annotation (unreviewed entries).

Sub-pathway: L-histidine from 5-phospho-alpha-D-ribose 1-diphosphate
Step 1 of 9: ATP phosphoribosyltransferase (EC 2.4.2.17). Genes: hisG (Cabther_A1524, G2LIQ6)
  1-(5-phospho-beta-D-ribosyl)-ATP + diphosphate = 5-phospho-alpha-D-ribose 1-diphosphate + ATP [RHEA:18473]
Step 3 of 9: phosphoribosyl-AMP cyclohydrolase (EC 3.5.4.19); phosphoribosyl-ATP diphosphatase (EC 3.6.1.31). Genes: hisI (Cabther_A1021, G2LH33)
  1-(5-phospho-beta-D-ribosyl)-5'-AMP + H2O = 1-(5-phospho-beta-D-ribosyl)-5-[(5-phospho-beta-D-ribosylamino)methylideneamino]imidazole-4-carboxamide [RHEA:20049]
  1-(5-phospho-beta-D-ribosyl)-ATP + H2O = 1-(5-phospho-beta-D-ribosyl)-5'-AMP + diphosphate + H(+) [RHEA:22828]
Step 4 of 9: 1-(5-phosphoribosyl)-5-[(5-phosphoribosylamino)methylideneamino]imidazole-4-carboxamide isomerase (EC 5.3.1.16). Genes: hisA (Cabther_A1953, G2LHN4)
  1-(5-phospho-beta-D-ribosyl)-5-[(5-phospho-beta-D-ribosylamino)methylideneamino]imidazole-4-carboxamide = 5-[(5-phospho-1-deoxy-D-ribulos-1-ylimino)methylamino]-1-(5-phospho-beta-D-ribosyl)imidazole-4-carboxamide [RHEA:15469]
Step 5 of 9: imidazole glycerol-phosphate synthase (EC 4.3.2.10). Genes: hisF (Cabther_A2055, G2LJ32)
  5-[(5-phospho-1-deoxy-D-ribulos-1-ylimino)methylamino]-1-(5-phospho-beta-D-ribosyl)imidazole-4-carboxamide + L-glutamine = D-erythro-1-(imidazol-4-yl)glycerol 3-phosphate + 5-amino-1-(5-phospho-beta-D-ribosyl)imidazole-4-carboxamide + L-glutamate + H(+) [RHEA:24793]
Step 5 of 9: imidazole glycerol-phosphate synthase (EC 4.3.2.10); glutaminase (EC 3.5.1.2). Genes: hisH (Cabther_A0275, G2LHY2)
  5-[(5-phospho-1-deoxy-D-ribulos-1-ylimino)methylamino]-1-(5-phospho-beta-D-ribosyl)imidazole-4-carboxamide + L-glutamine = D-erythro-1-(imidazol-4-yl)glycerol 3-phosphate + 5-amino-1-(5-phospho-beta-D-ribosyl)imidazole-4-carboxamide + L-glutamate + H(+) [RHEA:24793]
  L-glutamine + H2O = L-glutamate + NH4(+) [RHEA:15889]
Step 6 of 9: imidazoleglycerol-phosphate dehydratase (EC 4.2.1.19). Genes: hisB (Cabther_A1166, G2LIM2)
  D-erythro-1-(imidazol-4-yl)glycerol 3-phosphate = 3-(imidazol-4-yl)-2-oxopropyl phosphate + H2O [RHEA:11040]
Step 7 of 9: histidinol-phosphate transaminase (EC 2.6.1.9). Genes: hisC (Cabther_A0631, G2LFI7)
  L-histidinol phosphate + 2-oxoglutarate = 3-(imidazol-4-yl)-2-oxopropyl phosphate + L-glutamate [RHEA:23744]
Step 9 of 9: histidinol dehydrogenase (EC 1.1.1.23). Genes: hisD (Cabther_A2014, G2LIZ1)
  L-histidinol + 2 NAD(+) + H2O = L-histidine + 2 NADH + 3 H(+) [RHEA:20641]

Not placed at a step:
Other members. Genes: hisZ (Cabther_A1753, G2LEW6)

Pathway: L-histidine biosynthesis (amino-acid biosynthesis) in Chloracidobacterium thermophilum B.
